# FOXO3B
Organism: Homo sapiens
Evidence: text mining, prediction, high-throughput screens or automatic expansion of pathway diagrams; not curated as such by hand
Identifier: A0A2Z4LIS9
Protein name: Forkhead box protein O3B

Text-mined or predicted regulation:
1. Transcription factors without a cited paper, each regulates transcription of FOXO3B: ETS1, TFAP2C [PAZAR, DoRothEA confidence D]